S-adenosyl-L-methionine biosynthesis in Archaeoglobus profundus DSM 5631

Class: Amino-acid biosynthesis. Proteins placed by automatic annotation (unreviewed entries).

Sub-pathway: S-adenosyl-L-methionine from L-methionine
Step 1 of 1: methionine adenosyltransferase (EC 2.5.1.6). Genes: mat (Arcpr_1041, D2RDA7)
  L-methionine + ATP + H2O = S-adenosyl-L-methionine + phosphate + diphosphate [RHEA:21080]
